Pathway: Glycine, serine and threonine metabolism - Amedibacterium intestinale JCM 30884
KEGG pathway aarg00260
Organism: Amedibacterium intestinale JCM 30884 (Prokaryotes > Bacteria > other Bacillota > Amedibacterium)
Projected from a reference pathway through KEGG orthologs, so not all of it need apply to this organism.
Class: Metabolism > Amino acid metabolism

Serine is derived from 3-phospho-D-glycerate, an intermediate of glycolysis, and glycine is derived from serine. Threonine is an essential amino acid, which animals cannot synthesize. In bacteria and plants, threonine is derived from aspartate.

## Reactions
* L-Aspartate => 4-Phospho-L-aspartate. ATP + L-Aspartate <=> ADP + 4-Phospho-L-aspartate (R00480, EC 2.7.2.4). Catalysed by aspartate kinase: Aargi30884_18480.
* 4-Phospho-L-aspartate => L-Aspartate 4-semialdehyde. L-Aspartate 4-semialdehyde + Orthophosphate + NADP+ <=> 4-Phospho-L-aspartate + NADPH + H+ (R02291, EC 1.2.1.11). Catalysed by aspartate-semialdehyde dehydrogenase: asd (Aargi30884_29170).
* Glycine <=> L-Serine. 5,10-Methylenetetrahydrofolate + Glycine + H2O <=> Tetrahydrofolate + L-Serine (R00945, EC 2.1.2.1). Catalysed by glycine hydroxymethyltransferase: glyA (Aargi30884_20280).
* L-Serine => Pyruvate. L-Serine <=> Pyruvate + Ammonia (R00220, EC 4.3.1.17, 4.3.1.19). Catalysed by L-serine dehydratase: sdaB (Aargi30884_03840); threonine dehydratase: Aargi30884_10740.
* L-Threonine <=> Glycine. L-Threonine <=> Glycine + Acetaldehyde (R00751, EC 4.1.2.48). Catalysed by threonine aldolase: Aargi30884_03140.
* Glycine <=> L-Allothreonine. L-Allothreonine <=> Glycine + Acetaldehyde (R06171, EC 4.1.2.48). Catalysed by threonine aldolase: Aargi30884_03140.
* L-Threonine => 2-Oxobutanoate. L-Threonine <=> 2-Oxobutanoate + Ammonia (R00996, EC 4.3.1.19). Catalysed by threonine dehydratase: Aargi30884_10740.
* L-Serine => Phosphatidylserine. CDP-diacylglycerol + L-Serine <=> CMP + Phosphatidylserine (R01800, EC 2.7.8.8). Catalysed by CDP-diacylglycerol---serine O-phosphatidyltransferase: Aargi30884_08360.
* D-Glycerate => 2-Phospho-D-glycerate. D-Glycerate + ATP <=> 2-Phospho-D-glycerate + ADP (R08572, EC 2.7.1.165). Catalysed by glycerate 2-kinase: Aargi30884_29320.
* 2-Phospho-D-glycerate <=> 3-Phospho-D-glycerate (R01518, EC 5.4.2.12). Catalysed by 2,3-bisphosphoglycerate-independent phosphoglycerate mutase: gpmI (Aargi30884_24000).
